# Protein biosynthesis > ribosome biogenesis > large ribosomal subunit (LSU) > LSU processome > pre-60S ribosomal subunit nuclear assembly > assembly factor (NLE)

Organism: Ananas comosus
Source: MapMan bin assignment (PLAZA 5.0)

Genes assigned to this bin (1):
- Aco005725

Identifier: 17.1.2.2.1.12
Parent bin: Protein biosynthesis > ribosome biogenesis > large ribosomal subunit (LSU) > LSU processome > pre-60S ribosomal subunit nuclear assembly
